Organism: Paraburkholderia sartisoli. Proteins placed by automatic annotation (unreviewed entries).

Sub-pathway: FMN from riboflavin (ATP route)
Step 1 of 1: riboflavin kinase (EC 2.7.1.26); FAD synthase (EC 2.7.7.2). Genes: SAMN05192564_101475 (A0A1H3YWU0)
  riboflavin + ATP = FMN + ADP + H(+) [RHEA:14357]
  FMN + ATP + H(+) = FAD + diphosphate [RHEA:17237]

Pathway: FMN biosynthesis (cofactor biosynthesis) in Paraburkholderia sartisoli.
